CTP biosynthesis via salvage pathway in Didymella exigua CBS 183.55

Class: Pyrimidine metabolism. Proteins placed by automatic annotation (unreviewed entries).

Sub-pathway: CTP from cytidine
Step 1 of 3: uridine/cytidine kinase (EC 2.7.1.48). Genes: M421DRAFT_421128 (A0A6A5RLE7)
  cytidine + ATP = CMP + ADP + H(+) [RHEA:24674]
  uridine + ATP = UMP + ADP + H(+) [RHEA:16825]
